Pyrimidine metabolism in Bacillus anthracis str Ames
Subsystem of EMBL GEMs Bacillus anthracis str Ames, a genome-scale metabolic model of Bacillus anthracis str Ames. It holds 5 reactions and 7 genes.
The model file names no subsystems; reactions are grouped by the subsystem or pathway that their identifiers have in BiGG, VMH, KEGG or MetaCyc, so a group may be only a fragment of its pathway.

1. DCMP deaminase, EC 3.5.4.12
   DCMP + H+ + H2O ⇌ DUMP + Ammonium  (cytosol)
   Genes: NP_846774.1

2. Pyrimidine-nucleoside phosphorylase (cytosine), EC 2.4.2.2
   Cytosine + Alpha-D-Ribose 1-phosphate → Cytidine + Phosphate  (cytosol)
   Genes: NP_844305.1 or NP_846540.1

3. ITP:cytidine 5'-phosphotransferase, EC 2.7.1.48
   Cytidine + ITP → CMP + H+ + IDP  (cytosol)
   Genes: NP_845400.1 or NP_846827.1

4. Pyruvate kinase(5), EC 2.7.1.40
   H+ + IDP + Phosphoenolpyruvate → ITP + Pyruvate  (cytosol)
   Genes: NP_845668.1

5. Uridine kinase (ITP:Uridine), EC 2.7.1.48
   ITP + Uridine → H+ + IDP + UMP  (cytosol)
   Genes: NP_844924.1 or NP_845400.1 or NP_846827.1

Genes: NP_846774.1, NP_845400.1, NP_846827.1, NP_845668.1, NP_844305.1, NP_846540.1, NP_844924.1